CTP biosynthesis via de novo pathway in Lophiotrema nucula

Class: Pyrimidine metabolism. Proteins placed by automatic annotation (unreviewed entries).

Sub-pathway: CTP from UDP
Step 2 of 2: CTP synthase (glutamine hydrolyzing) (EC 6.3.4.2). Genes: BDV96DRAFT_589707 (A0A6A5YJF5)
  UTP + L-glutamine + ATP + H2O = CTP + L-glutamate + ADP + phosphate + 2 H(+) [RHEA:26426]
